A KEGG organism pathway
Organism: Geobacter anodireducens (Prokaryotes > Bacteria > Thermodesulfobacteriota > Geobacter)
Derived from the reference map by orthology, which does not show that the pathway is active here.
Only part of this genome's gene assignments is listed here.

## Reactions
- UDP-glucose <=> UDP-glucuronate. UDP-glucose + H2O + 2 NAD+ <=> UDP-glucuronate + 2 NADH + 2 H+ (R00286, EC 1.1.1.22). Catalysed by UDPglucose 6-dehydrogenase: A2G06_07820.
- D-Glucose 1-phosphate => UDP-glucose. UTP + D-Glucose 1-phosphate <=> Diphosphate + UDP-glucose (R00289, EC 2.7.7.9). Catalysed by UTP--glucose-1-phosphate uridylyltransferase: A2G06_12360.
- D-Ribulose 5-phosphate <=> D-Xylulose 5-phosphate (R01529, EC 5.1.3.1). Catalysed by ribulose-phosphate 3-epimerase: A2G06_00395.

Name of this pathway: Pentose and glucuronate interconversions - Geobacter anodireducens
KEGG pathway gao00040
Class: Metabolism > Carbohydrate metabolism
